Carbon fixation pathways in prokaryotes - Archaeoglobus veneficus
KEGG pathway ave00720
Organism: Archaeoglobus veneficus (Prokaryotes > Archaea > Methanobacteriota > Archaeoglobus)
Projected from a reference pathway through KEGG orthologs, so not all of it need apply to this organism.
Class: Metabolism > Energy metabolism

Carbon fixation is an important pathway for autotrophs living in various environments. Plants and cyanobacteria fix CO2 as organic compounds using solar energy mainly by the reductive pentose phosphate cycle (also called Calvin cycle, Calvin-Benson cycle, or Calvin-Benson-Bassham cycle). There are, at least, five additional carbon fixation pathways known to exist in autotrophic bacteria and archaea, which differ in reducing compounds, energy source, and oxygen sensitivity of enzymes. (i) The reductive citric acid cycle (Arnon-Buchanan cycle) is found in microaerophiles and anaerobes, such as green sulfur bacteria. In one complete turn of this cycle, four molecules of CO2 are fixed by the enzymes that are sensitive to oxygen, resulting in the production of one molecule of oxaloacetate, which is itself an intermediate of the cycle. (ii) The reductive acetyl-CoA pathway (Wood-Ljungdahl pathway) is found in strictly anaerobic bacteria and archaea (Proteobacteria, Planctomycetes, Spirochaetes, and Euryarchaeota), some of which are methane-forming. A bifunctional enzyme, carbon monoxide dehydrogenase/acetyl-CoA synthase, catalyzes the reactions from CO2 to CO and from CO2 to a methyl group, and then to generate acetyl-CoA. (iii) The 3-hydroxypropionate bicycle is found in some green non-sulphur bacteria of the family Chloroflexaceae. In one complete turn of this bicycle, three molecules of bicarbonate are converted into one molecule of pyruvate. In addition, this bicycle provides the secondary benefit of useful intermediates for biosynthesis: acetyl-CoA, glyoxylate, and succinyl-CoA. (iv) The hydroxypropionate-hydroxybutyrate cycle is found in aerobic Crenarchaeota, Acidianus, Metallosphaera, and Sulfolobales. Some of the intermediates and the carboxylation reactions are the same as in the 3-hydroxypropionate bicycle. One complete turn of this cycle generates two molecules of acetyl-CoA, one of which is reutilized in the the cycle and the other is removed for cell material biosynthesis. (v) The dicarboxylate-hydroxybutyrate cycle was named after its intermediates: succinate (a kind of dicarboxylate) and hydroxybutyrate. This cycle has been found only in Ignicoccus hospitals, a strictly anaerobic hyperthermophilic archaea. Recent genome study suggests that this cycle may exist in Desulfurococcales (to which Ignicoccus belongs) and Thermoproteales (a taxon close to the origin of archaea). The first half of the cycle, from acetyl-CoA to succinate-CoA, corresponds to the reductive citric acid cycle and the latter half of the cycle, from succinate-CoA to two molecules of acetyl-CoA, corresponds to the hydroxypropionate-hydroxybutyrate cycle.

[Incomplete reductive citrate cycle, acetyl-CoA => oxoglutarate (module M00620, partly present)]
(1) Acetyl-CoA => Pyruvate. 2 Reduced ferredoxin + Acetyl-CoA + CO2 + 2 H+ <=> 2 Oxidized ferredoxin + Pyruvate + CoA (R01196, EC 1.2.7.1). Catalysed by pyruvate ferredoxin oxidoreductase alpha subunit: Arcve_0797, Arcve_1207, Arcve_1545; pyruvate ferredoxin oxidoreductase beta subunit: Arcve_1208, Arcve_1546, Arcve_0796; pyruvate ferredoxin oxidoreductase delta subunit: Arcve_1544, Arcve_1206; pyruvate ferredoxin oxidoreductase gamma subunit: Arcve_1205, Arcve_0802, Arcve_0801, Arcve_1543.
(2) Pyruvate => Oxaloacetate. ATP + Pyruvate + HCO3- <=> ADP + Orthophosphate + Oxaloacetate (R00344, EC 6.4.1.1). Catalysed by pyruvate carboxylase subunit A: Arcve_1534; pyruvate carboxylase subunit B: Arcve_0062.
(3) Oxaloacetate => (S)-Malate. (S)-Malate + NAD+ <=> Oxaloacetate + NADH + H+ (R00342, EC 1.1.1.37). Catalysed by malate dehydrogenase: Arcve_1885.
(4) (S)-Malate <=> Fumarate. (S)-Malate <=> Fumarate + H2O (R01082, EC 4.2.1.2). Catalysed by fumarate hydratase subunit alpha: Arcve_1442; fumarate hydratase subunit beta: Arcve_1441.
(5) Fumarate <=> Succinate. Reaction R10660. No gene is listed for this step.
(6) Succinate => Succinyl-CoA. Reaction R00405. No gene is listed for this step.
(7) Succinyl-CoA => 2-Oxoglutarate. Reaction R01197. No gene is listed for this step.

[Further reactions]
- Acetoacetyl-CoA => Acetyl-CoA. 2 Acetyl-CoA <=> CoA + Acetoacetyl-CoA (R00238, EC 2.3.1.9). Catalysed by acetyl-CoA C-acetyltransferase: Arcve_2047, Arcve_1460.
- Pyruvate => Phosphoenolpyruvate. ATP + Pyruvate + H2O <=> AMP + Phosphoenolpyruvate + Orthophosphate (R00199, EC 2.7.9.2). Catalysed by pyruvate, water dikinase: Arcve_1512.
- Phosphoenolpyruvate => Oxaloacetate. Orthophosphate + Oxaloacetate <=> H2O + Phosphoenolpyruvate + CO2 (R00345, EC 4.1.1.31). Catalysed by phosphoenolpyruvate carboxylase: Arcve_2006.
- 2-Oxoglutarate => Isocitrate. Isocitrate + NADP+ <=> 2-Oxoglutarate + CO2 + NADPH + H+ (R00267, EC 1.1.1.42). Catalysed by isocitrate dehydrogenase: Arcve_1311.
- CO + 5-Methyltetrahydrofolate => Acetyl-CoA + Tetrahydrofolate. Tetrahydrofolate + Acetyl-CoA <=> 5-Methyltetrahydrofolate + CoA + CO (R10243, EC 2.1.1.258, 2.3.1.169). Catalysed by acetyl-CoA decarbonylase/synthase, CODH/ACS complex subunit delta: Arcve_1125; acetyl-CoA decarbonylase/synthase, CODH/ACS complex subunit gamma: Arcve_1126.
- Acetate => Acetyl-CoA. ATP + Acetate + CoA <=> AMP + Diphosphate + Acetyl-CoA (R00235, EC 6.2.1.1). Catalysed by acetyl-CoA synthetase: Arcve_0328, Arcve_0887.

[Compounds on the reference map, across all species]
CO2; Pyruvate; Acetyl-CoA; 2-Oxoglutarate; Acetate; Oxaloacetate; Succinate; Glyoxylate; Formate; Phosphoenolpyruvate; Malonyl-CoA; Succinyl-CoA; Propanoyl-CoA; Tetrahydrofolate; Fumarate; 5,10-Methylenetetrahydrofolate; (S)-Malate; Citrate; 3-Oxopropanoate; Acetyl phosphate; Succinate semialdehyde; 10-Formyltetrahydrofolate; CO; HCO3-; Isocitrate; Acetoacetyl-CoA; cis-Aconitate; 5-Methyltetrahydrofolate; 5,10-Methenyltetrahydrofolate; (3S)-Citryl-CoA; (S)-Methylmalonyl-CoA; Crotonoyl-CoA; Propenoyl-CoA; 4-Hydroxybutanoic acid; (3S)-Citramalyl-CoA; 3-Hydroxypropanoate; (S)-3-Hydroxybutanoyl-CoA; (R)-Methylmalonyl-CoA; L-Malyl-CoA; 3-Hydroxypropionyl-CoA; L-erythro-3-Methylmalyl-CoA; 2-Methylfumaryl-CoA; 4-Hydroxybutyryl-CoA; 3-Methylfumaryl-CoA

[Related pathways]
- Carbon fixation by Calvin cycle
